One subsystem of Path2Models BMID000000142134, a genome-scale metabolic model of Paracoccidioides brasiliensis (strain ATCC MYA-826 / Pb01): 1 reaction and 1 gene.
The model assigns no subsystems; reactions are grouped by the KEGG pathway of their KEGG reaction, so a group may be only a fragment of its pathway. Arrows are two-way because the pipeline did not curate directions.

- H(+) + diphosphate(3-) + CMP-2-aminoethylphosphonate ⇌ (2-aminoethyl)phosphonic acid zwitterion + CTP(3-) in the intracellular. CTP:ethanolamine-phosphate cytidylyltransferase (EC 2.7.7.14), encoded by PAAG_07492.

Subsystem: Phosphonate and phosphinate metabolism